A KEGG organism pathway
Organism: Castellaniella sp. MT123 (Prokaryotes > Bacteria > Betaproteobacteria > Castellaniella)
Derived from the reference map by orthology, which does not show that the pathway is active here.
Only part of this genome's gene assignments is listed here.

[Reaction sequence 1 (genes listed for only part of it)]
(1) Acetyl-CoA + Oxaloacetate <=> Citrate. Citrate + CoA <=> Acetyl-CoA + H2O + Oxaloacetate (R00351, EC 2.3.3.5). Catalysed by 2-methylcitrate synthase: prpC (ABCV34_01665).
(2) Citrate <=> cis-Aconitate. Citrate <=> cis-Aconitate + H2O (R01325, EC 4.2.1.3). Catalysed by aconitate hydratase 2 / 2-methylisocitrate dehydratase: acnB (ABCV34_01645).
(3) cis-Aconitate <=> Isocitrate. Isocitrate <=> cis-Aconitate + H2O (R01900, EC 4.2.1.3). Catalysed by aconitate hydratase 2 / 2-methylisocitrate dehydratase: acnB.
(4) Isocitrate => Glyoxylate. Isocitrate <=> Succinate + Glyoxylate (R00479, EC 4.1.3.1). Catalysed by isocitrate/methylisocitrate lyase: aceA (ABCV34_06915).
(5) Acetyl-CoA + Glyoxylate <=> (S)-Malate. (S)-Malate + CoA <=> Acetyl-CoA + H2O + Glyoxylate (R00472, EC 2.3.3.9). Catalysed by malate synthase: ABCV34_12110.
(6) (S)-Malate <=> Oxaloacetate. Reaction R00342.

[Further reactions]
- Glycine => Ammonia. Glycine + Tetrahydrofolate + NAD+ <=> 5,10-Methylenetetrahydrofolate + Ammonia + CO2 + NADH + H+ (R01221, EC 1.4.1.27). Catalysed by dihydrolipoyl dehydrogenase: lpdA (ABCV34_01730); glycine cleavage system T protein (aminomethyltransferase): gcvT (ABCV34_08845).
- Hydroxypyruvate <=> 2-Hydroxy-3-oxopropanoate (R01394, EC 5.3.1.22). Catalysed by hydroxypyruvate isomerase: hyi (ABCV34_12135).
- D-Glycerate <=> 2-Hydroxy-3-oxopropanoate. D-Glycerate + NAD+ <=> 2-Hydroxy-3-oxopropanoate + NADH + H+ (R01745, EC 1.1.1.60). Catalysed by 2-hydroxy-3-oxopropionate reductase: glxR (ABCV34_12130).
- D-Glycerate <=> 2-Hydroxy-3-oxopropanoate. D-Glycerate + NADP+ <=> 2-Hydroxy-3-oxopropanoate + NADPH + H+ (R01747, EC 1.1.1.60). Catalysed by 2-hydroxy-3-oxopropionate reductase: glxR.
- Acetate => Acetyl-CoA. ATP + Acetate + CoA <=> AMP + Diphosphate + Acetyl-CoA (R00235, EC 6.2.1.1). Catalysed by acetyl-CoA synthetase: acs (ABCV34_00680).
- 4-Hydroxy-2-oxoglutarate <=> Pyruvate + Glyoxylate (R00470, EC 4.1.3.42). Catalysed by 2-dehydro-3-deoxyphosphogluconate aldolase / (4S)-4-hydroxy-2-oxoglutarate aldolase: eda (ABCV34_08610).
- N-Formylderivatives => Formate. 10-Formyltetrahydrofolate + H2O <=> Formate + Tetrahydrofolate (R00944, EC 3.5.1.10). Catalysed by formyltetrahydrofolate deformylase: purU (ABCV34_00645), purU (ABCV34_06320).

The pathway described above: Glyoxylate and dicarboxylate metabolism - Castellaniella sp. MT123
KEGG pathway cast00630
Class: Metabolism > Carbohydrate metabolism

[Modules complete in this genome]
- Glyoxylate cycle (M00012)
